Nitrogen metabolism - Lysobacter soyae
KEGG pathway lsy00910
Organism: Lysobacter soyae (Prokaryotes > Bacteria > other Gammaproteobacteria > Lysobacter)
The steps and any description are KEGG's general ones. This genome's genes are matched to them by orthology.
Only part of this genome's gene assignments is listed here.
Class: Metabolism > Energy metabolism

Reactions
- Nitrite => Nitric oxide. Nitric oxide + H2O + Ferricytochrome c <=> Nitrite + Ferrocytochrome c + H+ (R00783, EC 1.7.2.1). Catalysed by nitrite reductase (NO-forming): nirK (H8L67_07690).
- Nitrite => Nitric oxide. Nitric oxide + H2O + Oxidized azurin <=> Nitrite + Reduced azurin + H+ (R00785, EC 1.7.2.1). Catalysed by nitrite reductase (NO-forming): nirK.
- Ammonia => L-Glutamine. ATP + L-Glutamate + Ammonia <=> ADP + Orthophosphate + L-Glutamine (R00253, EC 6.3.1.2). Catalysed by glutamine synthetase: glnA (H8L67_00375).
- CO2 => HCO3-. HCO3- + H+ <=> CO2 + H2O (R10092, EC 4.2.1.1). Catalysed by carbonic anhydrase: can (H8L67_05125).
